Organism: Citrus clementina
Source: MapMan bin assignment (PLAZA 5.0)

Genes assigned to this bin (1):
- LOC18050890 (sirohydrochlorin ferrochelatase, chloroplastic)

MapMan bin: Coenzyme metabolism > tetrapyrrol biosynthesis > siroheme biosynthesis > sirohydrochlorin ferrochelatase
Identifier: 7.12.3.2
Parent bin: Coenzyme metabolism > tetrapyrrol biosynthesis > siroheme biosynthesis
